Pathway: Naphthalene degradation - Pseudomonas germanica
KEGG pathway pgf00626
Organism: Pseudomonas germanica (Prokaryotes > Bacteria > other Gammaproteobacteria > Pseudomonas)
The steps and any description are KEGG's general ones. This genome's genes are matched to them by orthology.
Only part of this genome's gene assignments is listed here.
Class: Metabolism > Xenobiotics biodegradation and metabolism

## Reactions
* 1-Hydroxymethylnaphthalene => 1-Naphthaldehyde. 1-Hydroxymethylnaphthalene + NAD+ <=> 1-Naphthaldehyde + NADH + H+ (R06917, EC 1.1.1.1). Catalysed by S-(hydroxymethyl)glutathione dehydrogenase / alcohol dehydrogenase: J0G10_06900; alcohol dehydrogenase: yiaY (J0G10_07855).
* (2-Naphthyl)methanol => 2-Naphthaldehyde. (2-Naphthyl)methanol + NAD+ <=> 2-Naphthaldehyde + NADH + H+ (R06927, EC 1.1.1.1). Catalysed by S-(hydroxymethyl)glutathione dehydrogenase / alcohol dehydrogenase: J0G10_06900; alcohol dehydrogenase: yiaY.
